Pentose phosphate pathway in Apis cerana

Class: Carbohydrate degradation. Proteins placed by automatic annotation (unreviewed entries).

Sub-pathway: D-glyceraldehyde 3-phosphate and beta-D-fructose 6-phosphate from D-ribose 5-phosphate and D-xylulose 5-phosphate (non-oxidative stage)
Step 2 of 3: transaldolase (EC 2.2.1.2). Genes: ACCB11676 (V9IJP4)
  D-sedoheptulose 7-phosphate + D-glyceraldehyde 3-phosphate = D-erythrose 4-phosphate + beta-D-fructose 6-phosphate [RHEA:17053]
